Organism: Shimia thalassica. Proteins placed by automatic annotation (unreviewed entries).

Member: glycerol-3-phosphate dehydrogenase [NAD(P)(+)] (EC 1.1.1.94); glycerol-3-phosphate dehydrogenase (NAD(+)) (EC 1.1.1.8). Genes: gpsA (PH7735_03418, A0A0N7MAC2)
  sn-glycerol 3-phosphate + NAD(+) = dihydroxyacetone phosphate + NADH + H(+) [RHEA:11092]
  sn-glycerol 3-phosphate + NADP(+) = dihydroxyacetone phosphate + NADPH + H(+) [RHEA:11096]

Pathway: glycerophospholipid metabolism (membrane lipid metabolism) in Shimia thalassica.
